Protein lipoylation via endogenous pathway in Nocardioides jejuensis

Class: Protein modification. Proteins placed by automatic annotation (unreviewed entries).

Sub-pathway: protein N(6)-(lipoyl)lysine from octanoyl-[acyl-carrier-protein]
Step 1 of 2: lipoyl(octanoyl) transferase (EC 2.3.1.181). Genes: lipB (EPD65_10045, A0A4R1C1P3)
  octanoyl-[ACP] + L-lysyl-[protein] = N(6)-octanoyl-L-lysyl-[protein] + holo-[ACP] + H(+) [RHEA:17665]
Step 2 of 2: lipoyl synthase (EC 2.8.1.8). Genes: lipA (EPD65_10040, A0A4R1C1I3)
  [[Fe-S] cluster scaffold protein carrying a second [4Fe-4S](2+) cluster] + N(6)-octanoyl-L-lysyl-[protein] + 2 oxidized [2Fe-2S]-[ferredoxin] + 2 S-adenosyl-L-methionine + 4 H(+) = [[Fe-S] cluster scaffold protein] + N(6)-[(R)-dihydrolipoyl]-L-lysyl-[protein] + 4 Fe(3+) + 2 hydrogen sulfide + 2 5'-deoxyadenosine + 2 L-methionine + 2 reduced [2Fe-2S]-[ferredoxin] [RHEA:16585]
